Protein biosynthesis > ribosome biogenesis > small ribosomal subunit (SSU) > SSU processome > pre-40S ribosomal subunit nuclear assembly > UtpA module > assembly factor (UTP10)
Lonicera japonica, MapMan bin assignment (PLAZA 5.0)

Identifier: 17.1.3.2.1.2.2
Parent bin: Protein biosynthesis > ribosome biogenesis > small ribosomal subunit (SSU) > SSU processome > pre-40S ribosomal subunit nuclear assembly > UtpA module

Genes assigned to this bin (1):
- Lj8C46T11
